Organism: Roseovarius mucosus SMR3, genome GCF_002080415.1 (Alphaproteobacteria); 10 of 21 orthologous groups of one pathway present.

- TufA, Translation elongation factor EF-Tu, a GTPase (COG0050): ROSMUCSMR3_RS14895 (WP_081507824.1, 391 aa), ROSMUCSMR3_RS18635 (WP_008281866.1, 391 aa)
- Pth, Peptidyl-tRNA hydrolase (COG0193; EC 3.1.1.29): ROSMUCSMR3_RS02920 (WP_081506392.1, 226 aa)
  an N-acyl-L-alpha-aminoacyl-tRNA + H2O = an N-acyl-L-amino acid + a tRNA + H(+)
- PrfA, Protein chain release factor RF1 (COG0216): ROSMUCSMR3_RS03575 (WP_081506477.1, 348 aa)
- Efp, Translation elongation factor P (EF-P)/translation initiation factor 5A (eIF-5A) (COG0231): ROSMUCSMR3_RS19510 (WP_008282186.1, 187 aa)
- Tsf, Translation elongation factor EF-Ts (COG0264): ROSMUCSMR3_RS00765 (WP_081506140.1, 290 aa)
- InfC, Translation initiation factor IF-3 (COG0290): ROSMUCSMR3_RS02005 (WP_008281160.1, 209 aa)
- FusA, Translation elongation factor EF-G, a GTPase (COG0480): ROSMUCSMR3_RS14890 (WP_008281865.1, 707 aa)
- InfB, Translation initiation factor IF-2, a GTPase (COG0532): ROSMUCSMR3_RS09305 (WP_037297845.1, 834 aa)
- PrfB, Protein chain release factor PrfB (COG1186): ROSMUCSMR3_RS01605 (WP_081506231.1, 375 aa), ROSMUCSMR3_RS11750 (WP_037296848.1, 140 aa)
- PrfC, Peptide chain release factor RF-3 (COG4108): ROSMUCSMR3_RS03200 (WP_081506429.1, 535 aa)
Not found in this genome: SUI1 (COG0023), InfA (COG0361), SUI2 (COG1093), GCD2 (COG1184), eRF1 (COG1503), GCD7 (COG1601), TIF6 (COG1976), EFB1 (COG2092), SelB (COG3276), TEF1 (COG5256), GCD11 (COG5257)

Pathway or system: Translation factors.
